Butanoate metabolism in Leuconostoc carnosum JB16
Subsystem of AGORA2 Leuconostoc carnosum JB16, a genome-scale metabolic model of Leuconostoc carnosum JB16, version 2.01. It holds 4 reactions and 6 genes.
Reactions are grouped by the subsystem they have in other AGORA2 strains.

- (S)-2-Acetolactate + H+ → (R)-Acetoin + CO2 in the cytoplasm. acetolactate decarboxylase (EC 4.1.1.5), encoded by C270_RS05915.
- (R)-Acetoin + CoA + NAD+ ⇌ Acetaldehyde + Acetyl-CoA + H+ + NADH in the cytoplasm. acetoin dehydrogenase complex (EC 2.3.1.190), encoded by C270_RS06070 and C270_RS06080 and C270_RS06065 and unknown gene.
- (S,S)-2,3-Butanediol + NAD+ ⇌ (S)-Acetoin + H+ + NADH in the cytoplasm. (S,S)-Butane-2,3-diol:NAD+ oxidoreductase (EC 1.1.1.76), encoded by C270_RS04325.
- H2O + NAD+ + Succinic semialdehyde ⇌ 2 H+ + NADH + Succinate in the cytoplasm. succinate-semialdehyde dehydrogenase (NAD), reversible (EC 1.2.1.16, 1.2.1.24), encoded by C270_RS04535.

Genes: C270_RS05915, C270_RS06070, C270_RS06080, C270_RS06065, C270_RS04325, C270_RS04535